Organism: Rattus norvegicus (translated from human by orthology)

Regulation collected from pathway and interaction resources:
1. A6HC66 activates [this gene product] [ACSN, Wang; PMID 15312748]
2. Signalling regulators without a cited paper, each activates [this gene product]: Arnt [Wang]
3. A6HC66 induces transcription of [this gene product] [ExTRI, PAZAR, TFe, DoRothEA confidence A; PMID 15312748]
4. Arnt regulates transcription of [this gene product] [PAZAR; PMID 15312748]
5. Esr2 induces transcription of [this gene product] [HTRI, HTRIdb, DoRothEA confidence D; PMID 20034404]
6. Myc (Myc proto-oncogene protein) induces transcription of [this gene product] [DoRothEA-A, HTRI, HTRIdb, RegNetwork, TRED, DoRothEA confidence A; PMID 12695333]
7. Binding partners, no direction known: Abcb7 [HINT, HPRD, IntAct; PMID 12480705, 30765471]; [this gene product] [DIP, HINT, HPRD, IntAct; PMID 17261801, 10561552, 11175906, 17567154, 17884090, 19703464, 24043703, 15574461, 30765471]; Pgrmc1 [HINT, IntAct; PMID 27599036, 33961781]

Target: Fech
Identifier: A0A8I6GEM4